Pathway: Pentose phosphate pathway - Chiloscyllium plagiosum (whitespotted bambooshark)
KEGG pathway cpla00030
Organism: Chiloscyllium plagiosum (whitespotted bambooshark) (Eukaryotes > Animals > other Vertebrates > Cartilaginous fishes)
Derived from the reference map by orthology, which does not show that the pathway is active here.
Class: Metabolism > Carbohydrate metabolism

The pentose phosphate pathway is a process of glucose turnover that produces NADPH as reducing equivalents and pentoses as essential parts of nucleotides. There are two different phases in the pathway. One is irreversible oxidative phase in which glucose-6P is converted to ribulose-5P by oxidative decarboxylation, and NADPH is generated. The other is reversible non-oxidative phase in which phosphorylated sugars are interconverted to generate xylulose-5P, ribulose-5P, and ribose-5P. Phosphoribosyl pyrophosphate (PRPP) formed from ribose-5P is an activated compound used in the biosynthesis of histidine and purine/pyrimidine nucleotides. This pathway map also shows the Entner-Doudoroff pathway where 6-P-gluconate is dehydrated and then cleaved into pyruvate and glyceraldehyde-3P.

Pentose phosphate pathway (Pentose phosphate cycle) (module M00004, complete in this genome)
1) beta-D-Glucose 6-phosphate => D-Glucono-1,5-lactone 6-phosphate. beta-D-Glucose 6-phosphate + NADP+ <=> D-Glucono-1,5-lactone 6-phosphate + NADPH + H+ (R02736, EC 1.1.1.363, 1.1.1.49). Catalysed by glucose-6-phosphate 1-dehydrogenase: g6pd (122546484); hexose-6-phosphate dehydrogenase: h6pd (122540427). Alternatively: beta-D-Glucose 6-phosphate + NAD+ <=> D-Glucono-1,5-lactone 6-phosphate + NADH + H+ (R10907, EC 1.1.1.363). Catalysed by glucose-6-phosphate 1-dehydrogenase: g6pd.
2) D-Glucono-1,5-lactone 6-phosphate => 6-Phospho-D-gluconate. D-Glucono-1,5-lactone 6-phosphate + H2O <=> 6-Phospho-D-gluconate (R02035, EC 3.1.1.31). Catalysed by 6-phosphogluconolactonase: pgls (122552279); hexose-6-phosphate dehydrogenase: h6pd.
3) 6-Phospho-D-gluconate => D-Ribulose 5-phosphate. 6-Phospho-D-gluconate + NADP+ <=> D-Ribulose 5-phosphate + CO2 + NADPH + H+ (R01528, EC 1.1.1.44). Catalysed by 6-phosphogluconate dehydrogenase: pgd (122540442). Alternatively: 6-Phospho-D-gluconate + NAD+ <=> D-Ribulose 5-phosphate + CO2 + NADH + H+ (R10221, EC 1.1.1.343). Catalysed by 6-phosphogluconate dehydrogenase: pgd.
4) D-Ribulose 5-phosphate <=> D-Xylulose 5-phosphate (R01529, EC 5.1.3.1). Catalysed by ribulose-phosphate 3-epimerase: rpe (122551469).
5) From the product of step 3: D-Ribulose 5-phosphate <=> D-Ribose 5-phosphate. D-Ribose 5-phosphate <=> D-Ribulose 5-phosphate (R01056, EC 5.3.1.6). Catalysed by ribose 5-phosphate isomerase A: rpia (122554198), 122550443.
6) D-Ribose 5-phosphate + D-Xylulose 5-phosphate <=> Sedoheptulose 7-phosphate + D-Glyceraldehyde 3-phosphate. Sedoheptulose 7-phosphate + D-Glyceraldehyde 3-phosphate <=> D-Ribose 5-phosphate + D-Xylulose 5-phosphate (R01641, EC 2.2.1.1). Catalysed by transketolase: 122558998.
7) Sedoheptulose 7-phosphate + D-Glyceraldehyde 3-phosphate <=> D-Erythrose 4-phosphate + D-Fructose 6-phosphate (R08575, EC 2.2.1.2). Catalysed by transaldolase: taldo1 (122557861).
8) D-Erythrose 4-phosphate + D-Xylulose 5-phosphate <=> D-Fructose 6-phosphate + D-Glyceraldehyde 3-phosphate. D-Fructose 6-phosphate + D-Glyceraldehyde 3-phosphate <=> D-Erythrose 4-phosphate + D-Xylulose 5-phosphate (R01067, EC 2.2.1.1). Catalysed by transketolase: 122558998.
9) D-Fructose 6-phosphate <=> alpha-D-Glucose 6-phosphate. alpha-D-Glucose 6-phosphate <=> D-Fructose 6-phosphate (R13199, EC 5.3.1.9). Catalysed by glucose-6-phosphate isomerase: gpib (122558199).
10) alpha-D-Glucose 6-phosphate <=> beta-D-Glucose 6-phosphate (R02739, EC 5.3.1.9). Catalysed by glucose-6-phosphate isomerase: gpib.

Further reactions
- D-Fructose 6-phosphate => D-Fructose 1,6-bisphosphate. ATP + D-Fructose 6-phosphate <=> ADP + D-Fructose 1,6-bisphosphate (R00756, EC 2.7.1.11). Catalysed by 6-phosphofructokinase 1: pfkpb (122550092), 122551432.
- D-Fructose 1,6-bisphosphate <=> D-Glyceraldehyde 3-phosphate. D-Fructose 1,6-bisphosphate <=> Glycerone phosphate + D-Glyceraldehyde 3-phosphate (R01068, EC 4.1.2.13). Catalysed by fructose-bisphosphate aldolase, class I: aldocb (122563882).
- D-Ribose 5-phosphate <=> 5-Phospho-alpha-D-ribose 1-diphosphate. ATP + D-Ribose 5-phosphate <=> AMP + 5-Phospho-alpha-D-ribose 1-diphosphate (R01049, EC 2.7.6.1). Catalysed by ribose-phosphate pyrophosphokinase: 122547256, 122555490, prps1b (122557242).
- D-Fructose 1,6-bisphosphate => D-Fructose 6-phosphate. D-Fructose 1,6-bisphosphate + H2O <=> D-Fructose 6-phosphate + Orthophosphate (R00762, EC 3.1.3.11). Catalysed by fructose-1,6-bisphosphatase I: fbp1a (122561573), 122561580.
- alpha-D-Glucose 6-phosphate <=> beta-D-Fructose 6-phosphate (R02740, EC 5.3.1.9). Catalysed by glucose-6-phosphate isomerase: gpib.
- D-Gluconic acid => 6-Phospho-D-gluconate. ATP + D-Gluconic acid <=> ADP + 6-Phospho-D-gluconate (R01737, EC 2.7.1.12). Catalysed by gluconokinase: 122561256.
- D-Glycerate => 2-Phospho-D-glycerate. D-Glycerate + ATP <=> 2-Phospho-D-glycerate + ADP (R08572, EC 2.7.1.165). Catalysed by glycerate 2-kinase: glyctk (122558847).
- D-Glucono-1,5-lactone => D-Gluconic acid. D-Glucono-1,5-lactone + H2O <=> D-Gluconic acid (R01519, EC 3.1.1.17). Catalysed by gluconolactonase: 122550899, 122550900.
- D-Ribose <=> D-Ribose 5-phosphate. ATP + D-Ribose <=> ADP + D-Ribose 5-phosphate (R01051, EC 2.7.1.15). Catalysed by ribokinase: rbks (122548497).
- alpha-D-Ribose 1-phosphate <=> D-Ribose 5-phosphate (R01057, EC 5.4.2.2, 5.4.2.7). Catalysed by phosphoglucomutase: pgm1 (122554434); phosphoglucomutase / phosphopentomutase: pgm2 (122551383).
- Sedoheptulose => Sedoheptulose 7-phosphate. ATP + Sedoheptulose <=> ADP + Sedoheptulose 7-phosphate (R01844, EC 2.7.1.14). Catalysed by sedoheptulokinase: shpk (122563814).
- 2-Deoxy-D-ribose 1-phosphate <=> 2-Deoxy-D-ribose 5-phosphate (R02749, EC 5.4.2.7). Catalysed by phosphoglucomutase / phosphopentomutase: pgm2.
- 2-Deoxy-D-ribose 5-phosphate <=> D-Glyceraldehyde 3-phosphate. 2-Deoxy-D-ribose 5-phosphate <=> D-Glyceraldehyde 3-phosphate + Acetaldehyde (R01066, EC 4.1.2.4). Catalysed by deoxyribose-phosphate aldolase: dera (122561618).
- Deoxyribose <=> 2-Deoxy-D-ribose 5-phosphate. 2-Deoxy-D-ribose 5-phosphate + ADP <=> Deoxyribose + ATP (R02750, EC 2.7.1.15). Catalysed by ribokinase: rbks.

Compounds on the reference map, across all species
Pyruvate; D-Glucose; D-Fructose 6-phosphate; D-Ribose 5-phosphate; D-Glyceraldehyde 3-phosphate; 5-Phospho-alpha-D-ribose 1-diphosphate; D-Ribose; 3-Phospho-D-glycerate; D-Glucono-1,5-lactone; D-Ribulose 5-phosphate; 2-Dehydro-3-deoxy-D-gluconate; beta-D-Glucose; D-Xylulose 5-phosphate; D-Gluconic acid; D-Glycerate; D-Erythrose 4-phosphate; 6-Phospho-D-gluconate; D-Fructose 1,6-bisphosphate; D-Glyceraldehyde; alpha-D-Ribose 1-phosphate; 2-Phospho-D-glycerate; alpha-D-Glucose 6-phosphate; 2-Deoxy-D-ribose 1-phosphate; 2-Deoxy-D-ribose 5-phosphate; D-Ribose 1,5-bisphosphate; beta-D-Glucose 6-phosphate; D-Ribulose 1,5-bisphosphate; 6-Phospho-2-dehydro-D-gluconate; D-Glucono-1,5-lactone 6-phosphate; Deoxyribose; Sedoheptulose; 2-Amino-2-deoxy-D-gluconate; 2-Dehydro-3-deoxy-6-phospho-D-gluconate; Sedoheptulose 7-phosphate; D-arabino-Hex-3-ulose 6-phosphate; 2-Keto-D-gluconic acid; D-Glucosaminate-6-phosphate

Modules complete in this genome
- Pentose phosphate pathway (Pentose phosphate cycle) (M00004)
- PRPP biosynthesis, ribose-5P => PRPP (M00005)
- Pentose phosphate pathway, oxidative phase, glucose-6P => ribulose-5P (M00006)
- Pentose phosphate pathway, non-oxidative phase, fructose-6P => ribose-5P (M00007)

Related pathways
- Glycolysis / Gluconeogenesis; Pentose and glucuronate interconversions; Galactose metabolism; Purine metabolism; Pyrimidine metabolism; Histidine metabolism; Glyoxylate and dicarboxylate metabolism; Vitamin B6 metabolism
